Protein modification > phosphorylation > STE protein kinase superfamily > protein kinase (MAPKK)
Zea mays, MapMan bin assignment (PLAZA 5.0)

Identifier: 18.4.2.1
Parent bin: Protein modification > phosphorylation > STE protein kinase superfamily

Genes assigned to this bin (16):
- LOC100194228 (Mitogen-activated protein kinase kinase 3)
- LOC100194322 (uncharacterized LOC100194322)
- LOC100272290 (uncharacterized LOC100272290)
- LOC100383746 (putative MAP kinase family protein)
- LOC103625942 (mitogen-activated protein kinase kinase 9)
- LOC103627582 (mitogen-activated protein kinase kinase 10)
- LOC103628000 (mitogen-activated protein kinase kinase 9)
- LOC103643903 (mitogen-activated protein kinase kinase 9)
- LOC103645573 (mitogen-activated protein kinase kinase 9)
- LOC109946070 (mitogen-activated protein kinase kinase 5)
- LOC542356 (MEK homolog 1)
- Zm00001eb155050
- Zm00001eb161740
- Zm00001eb161750
- Zm00001eb161760
- Zm00001eb217030
